Organism: Mus musculus (translated from human by orthology)
Modification: sumoylation

Substrates and sites (the sources may list a subunit or partner of the modifying enzyme):
1. Dnm1l: Lys594 [SIGNOR; PMID 19638400]; Lys606 [SIGNOR; PMID 19638400]; Lys608 [SIGNOR; PMID 19638400]

Enzyme: Mul1
Protein name: Mitochondrial ubiquitin ligase activator of NFKB 1